Coenzyme metabolism > iron-sulfur cluster assembly machinery > mitochondrial ISC system > export machinery > transport protein (ATM)
Triticum aestivum, MapMan bin assignment (PLAZA 5.0)

Identifier: 7.11.2.3.1
Parent bin: Coenzyme metabolism > iron-sulfur cluster assembly machinery > mitochondrial ISC system > export machinery

Genes assigned to this bin (6):
- LOC123187007 (ABC transporter B family member 25, mitochondrial)
- LOC123043187 (ABC transporter B family member 25, mitochondrial)
- LOC123092231 (ABC transporter B family member 25, mitochondrial)
- LOC123097569 (ABC transporter B family member 25, mitochondrial)
- LOC123051079 (ABC transporter B family member 25, mitochondrial)
- LOC123085773 (ABC transporter B family member 25, mitochondrial)
